Organism: Petunia axillaris
Source: MapMan bin assignment (PLAZA 5.0)

Genes assigned to this bin (2):
- Peaxi162Scf00285g00014
- Peaxi162Scf00406g00069

MapMan bin: Cellular respiration > oxidative phosphorylation > NADH dehydrogenase complex > non-core modules > beta subcomplex > component NDUFB11
Identifier: 2.4.1.4.2.9
Parent bin: Cellular respiration > oxidative phosphorylation > NADH dehydrogenase complex > non-core modules > beta subcomplex
